Organism: Prauserella sediminis. Proteins placed by automatic annotation (unreviewed entries).

Member: phosphogluconate dehydratase (EC 4.2.1.12). Genes: edd (FB384_003000, A0A839XVQ4)
  6-phospho-D-gluconate = 2-dehydro-3-deoxy-6-phospho-D-gluconate + H2O [RHEA:17277]

Pathway: Entner-Doudoroff pathway (carbohydrate metabolism) in Prauserella sediminis.
